CDP-diacylglycerol biosynthesis in Amycolatopsis vancoresmycina DSM 44592

Class: Phospholipid metabolism. Proteins placed by automatic annotation (unreviewed entries).

Sub-pathway: CDP-diacylglycerol from sn-glycerol 3-phosphate
Step 3 of 3: phosphatidate cytidylyltransferase (EC 2.7.7.41). Genes: H480_07638 (R1GCS7)
  a 1,2-diacyl-sn-glycero-3-phosphate + CTP + H(+) = a CDP-1,2-diacyl-sn-glycerol + diphosphate [RHEA:16229]
